Protein homeostasis > ubiquitin-proteasome system > 26S proteasome > 19S regulatory particle > non-ATPase components > regulatory component RPN1
Sorghum bicolor, MapMan bin assignment (PLAZA 5.0)

Identifier: 19.2.5.2.2.1
Parent bin: Protein homeostasis > ubiquitin-proteasome system > 26S proteasome > 19S regulatory particle > non-ATPase components

Genes assigned to this bin (1):
- LOC8069964 (26S proteasome non-ATPase regulatory subunit 2 homolog A)
